Clusters of the STRING functional association network
Organism: Metallosphaera sedula DSM 5348

Mixed, incl. Cell projection, and Type II/IV secretion system protein: MSED_RS03310, MSED_RS03315, MSED_RS06050, MSED_RS06055, MSED_RS06060, MSED_RS06065, MSED_RS06070, MSED_RS06075, MSED_RS06080, arlJ, flaI, MSED_RS06720, MSED_RS06725, MSED_RS06730, flaX, MSED_RS06740, MSED_RS10700, MSED_RS10735, MSED_RS10740, MSED_RS10750, upsX, MSED_RS10770, upsF
Mixed, incl. Cell projection, and Type II/IV secretion system protein: MSED_RS03310, MSED_RS03315, arlJ, flaI, MSED_RS06720, MSED_RS06725, MSED_RS06730, flaX, MSED_RS06740, MSED_RS10700, MSED_RS10735, MSED_RS10740, MSED_RS10750, upsX, MSED_RS10770, upsF
Cell projection, and Type II/IV secretion system protein: MSED_RS03310, MSED_RS03315, arlJ, flaI, MSED_RS06720, MSED_RS06725, MSED_RS06730, flaX, MSED_RS06740, MSED_RS10700
Cell projection, and Cilium: arlJ, flaI, MSED_RS06720, MSED_RS06725, MSED_RS06730
Mixed, incl. 16S rRNA methyltransferase RsmB/F, and Type II/IV secretion system protein: MSED_RS10735, MSED_RS10740, MSED_RS10750, upsX, MSED_RS10770, upsF
Type II/IV secretion system protein, and Transmembrane: MSED_RS06060, MSED_RS06065, MSED_RS06070, MSED_RS06075, MSED_RS06080
Mixed, incl. Helicase HerA, central domain, and NurA domain: MSED_RS04620, MSED_RS04625, MSED_RS04630, MSED_RS05555, MSED_RS05560, MSED_RS11585, cedD
Mixed, incl. AAA domain, and Beta-Casp domain: segC, segA, segB, MSED_RS04900, MSED_RS04905, MSED_RS04915, hjc, MSED_RS11540
Chaperone: pfdB, MSED_RS08260, pfdA, thsA, thsB
Mixed, incl. Phenylacetic acid degradation-related domain, and DoxX: MSED_RS01345, MSED_RS01350, MSED_RS01355, MSED_RS01360, MSED_RS01365, MSED_RS01370
Mixed, incl. Oxoprolinase family, and Carbohydrate catabolic process: treH1, MSED_RS05015, MSED_RS05500, MSED_RS05505, MSED_RS05690, MSED_RS05695, MSED_RS05700, MSED_RS05705, MSED_RS05710, MSED_RS05715, MSED_RS05720
Mixed, incl. GntR, C-terminal, and Enolase C-terminal domain-like: MSED_RS05690, MSED_RS05695, MSED_RS05700, MSED_RS05705, MSED_RS05710
Mostly uncharacterized, incl. Ureohydrolase, and tRNA-intron endonuclease activity: cpsA, MSED_RS02530, MSED_RS02535, speB, MSED_RS03560, MSED_RS06190, MSED_RS06195, MSED_RS06200, MSED_RS06655, MSED_RS06660, MSED_RS06665, MSED_RS06670, MSED_RS07110, MSED_RS07115, MSED_RS07120, MSED_RS11335, MSED_RS11340, MSED_RS11345, endA, MSED_RS11355, MSED_RS11605
Mixed, incl. Ureohydrolase, and tRNA-intron endonuclease activity: cpsA, MSED_RS02530, MSED_RS02535, speB, MSED_RS06190, MSED_RS06195, MSED_RS06200, MSED_RS11335, MSED_RS11340, MSED_RS11345, endA, MSED_RS11355, MSED_RS11605
Ureohydrolase, and Amidohydrolase family: speB, MSED_RS06190, MSED_RS06195, MSED_RS06200
Mixed, incl. tRNA-intron endonuclease activity, and PhoU-like domain superfamily: MSED_RS11335, MSED_RS11340, MSED_RS11345, endA, MSED_RS11355
Mixed, incl. Secondary metabolic process, and Polyol biosynthetic process: MSED_RS03560, MSED_RS06655, MSED_RS06660, MSED_RS06665, MSED_RS06670, MSED_RS07110, MSED_RS07115, MSED_RS07120
Mixed, incl. Aromatic compound catabolic process, and Inorganic anion transmembrane transporter activity: MSED_RS01025, MSED_RS01515, MSED_RS01520, MSED_RS01530, cutA, cutC, cutB, MSED_RS02685, MSED_RS02690, taw21, MSED_RS03080, MSED_RS03085, MSED_RS03090, MSED_RS03095, MSED_RS03980, MSED_RS03990, MSED_RS03995, MSED_RS05385, MSED_RS06445, MSED_RS06450, MSED_RS06455, MSED_RS12355, MSED_RS07015, MSED_RS07020, MSED_RS07025, tsaA
Mixed, incl. Aldehyde oxidase/xanthine dehydrogenase, and [2Fe-2S]-binding: MSED_RS01025, cutA, cutC, cutB, MSED_RS02685, MSED_RS02690, taw21, MSED_RS03080, MSED_RS03085, MSED_RS03090, MSED_RS03095, MSED_RS05385, MSED_RS06445, MSED_RS06450, MSED_RS06455, MSED_RS12355, MSED_RS07015, MSED_RS07020, MSED_RS07025, tsaA
Mixed, incl. Aldehyde oxidase/xanthine dehydrogenase, and [2Fe-2S]-binding: MSED_RS01025, cutA, cutC, cutB, MSED_RS02685, MSED_RS02690, MSED_RS05385, MSED_RS07015, MSED_RS07020, MSED_RS07025, tsaA
Glyceraldehyde oxidoreductase activity, and Aldehyde oxidase/xanthine dehydrogenase: MSED_RS01025, cutA, cutC, cutB, MSED_RS05385
Aminoacyl-tRNA biosynthesis: gatB, ychF, ileS, aspS, leuS1, MSED_RS03845, thrS-cat, MSED_RS08580, argS, gatE, gatD, gatA, gatC, metG, proS, leuS2, serS, cysS, pheT, pheS, gltX, tyrS, dnaG, lysS, trpS, glyS, hisS
Aminoacyl-tRNA synthetase: ychF, ileS, leuS1, thrS-cat, MSED_RS08580, argS, metG, proS, leuS2, serS, cysS, pheT, pheS, gltX, tyrS, dnaG, lysS, trpS, glyS, hisS
Aminoacyl-tRNA synthetase: ileS, leuS1, MSED_RS08580, argS, metG, proS, leuS2, serS, pheT, pheS, gltX, tyrS, lysS, trpS, glyS
Mixed, incl. SAM-dependent methyltransferase TRM5/TYW2-type, and S-adenosylmethionine biosynthetic process: taw21, MSED_RS03080, MSED_RS03085, MSED_RS03090, MSED_RS03095
Mixed, incl. Ferritin-like domain, and Selenocysteine metabolic process: MSED_RS01515, MSED_RS01520, MSED_RS01530, MSED_RS03980, MSED_RS03990, MSED_RS03995
Aminoacyl-tRNA synthetase: ileS, leuS1, MSED_RS08580, argS, metG, proS, leuS2, serS, gltX, lysS, glyS
Mixed, incl. Sequence-specific DNA binding, and Sugar transporter, conserved site: MSED_RS05395, MSED_RS05400, MSED_RS05405, MSED_RS05410, MSED_RS05415, MSED_RS05420
Mostly uncharacterized, incl. Oxidoreductase activity, acting on single donors with incorporation of molecular oxygen, and Cupin domain: Msed_0314, MSED_RS01630, MSED_RS01635, MSED_RS01645, MSED_RS02305, MSED_RS02310, MSED_RS05525, MSED_RS05530, MSED_RS06100, MSED_RS06105, MSED_RS07285, MSED_RS07290, MSED_RS07295, MSED_RS07305, MSED_RS07590, MSED_RS07595, MSED_RS07600
Mixed, incl. Oxidoreductase activity, acting on single donors with incorporation of molecular oxygen, and Cupin domain: MSED_RS02305, MSED_RS02310, MSED_RS05525, MSED_RS05530, MSED_RS07285, MSED_RS07290, MSED_RS07295, MSED_RS07305
Aminoacyl-tRNA synthetase: ileS, argS, proS, gltX, lysS
Mixed, incl. EamA-like transporter family, and Helix_turn_helix ASNC type: Msed_0314, MSED_RS01630, MSED_RS01635, MSED_RS01645, MSED_RS06100, MSED_RS06105
Mixed, incl. Thermopsin, and Folate biosynthesis: MSED_RS03170, MSED_RS03180, MSED_RS03185, MSED_RS03190, MSED_RS03195, MSED_RS03200, MSED_RS06245, MSED_RS06250, MSED_RS11830, Msed_1232, MSED_RS06265, MSED_RS06270, MSED_RS06280, cutA, MSED_RS08880, MSED_RS10205, MSED_RS11205, MSED_RS11210, MSED_RS11215
Mostly uncharacterized, incl. HEPN domain, and Diphosphotransferase activity: MSED_RS03170, MSED_RS03180, MSED_RS03185, MSED_RS03190, MSED_RS03195, MSED_RS03200, MSED_RS06280, MSED_RS10205, MSED_RS11205, MSED_RS11210, MSED_RS11215
Mixed, incl. HEPN domain, and Diphosphotransferase activity: MSED_RS03180, MSED_RS03185, MSED_RS03190, MSED_RS03195, MSED_RS03200, MSED_RS06280
Thermopsin, and Glycoside transport: MSED_RS06250, MSED_RS11830, Msed_1232, MSED_RS06265, MSED_RS06270
Quorum sensing, and Amide transport: MSED_RS02270, MSED_RS02275, MSED_RS02280, MSED_RS02285, MSED_RS02290, MSED_RS02295, MSED_RS02300, MSED_RS05295, MSED_RS05300, MSED_RS05305, MSED_RS05310, MSED_RS05315, MSED_RS06985, MSED_RS06990, MSED_RS06995, MSED_RS07000, MSED_RS07010, MSED_RS07130, MSED_RS07135, MSED_RS07140, MSED_RS07145, MSED_RS11280, MSED_RS11285, MSED_RS11290, MSED_RS11295, MSED_RS11300
Quorum sensing, and Amide transport: MSED_RS02275, MSED_RS02280, MSED_RS02285, MSED_RS02290, MSED_RS02295, MSED_RS05295, MSED_RS05300, MSED_RS05305, MSED_RS05310, MSED_RS05315, MSED_RS06985, MSED_RS06990, MSED_RS06995, MSED_RS07000, MSED_RS11280, MSED_RS11285, MSED_RS11290, MSED_RS11295, MSED_RS11300
Oligopeptide/dipeptide ABC transporter, C-terminal, and Latent infection - Other responses of Mtb to phagocytosis: MSED_RS05295, MSED_RS05300, MSED_RS05305, MSED_RS05310, MSED_RS05315, MSED_RS11280, MSED_RS11285, MSED_RS11290, MSED_RS11295, MSED_RS11300
Oligopeptide/dipeptide transporter, C-terminal region, and PKD domain superfamily: MSED_RS11280, MSED_RS11285, MSED_RS11290, MSED_RS11295, MSED_RS11300
